AMP biosynthesis via de novo pathway in Acipenser ruthenus

Class: Purine metabolism. Proteins placed by automatic annotation (unreviewed entries).

Sub-pathway: AMP from IMP
Step 1 of 2: adenylosuccinate synthase (EC 6.3.4.4). Genes: ADSSL1 (EOD39_18780, A0A444UZZ9), ADSSL1 (EOD39_15415, A0A662YJI4), EOD39_12782 (A0A662YR80), EOD39_12714 (A0A662YRD5), EOD39_12715 (A0A662YRP2)
  IMP + L-aspartate + GTP = N(6)-(1,2-dicarboxyethyl)-AMP + GDP + phosphate + 2 H(+) [RHEA:15753]
